Glycogen biosynthesis in Emergomyces pasteurianus Ep9510

Class: Glycan biosynthesis. Proteins placed by automatic annotation (unreviewed entries).

Member: glycogen(starch) synthase (EC 2.4.1.11). Genes: AJ78_03796 (A0A1J9QJD4)
  [(1->4)-alpha-D-glucosyl](n) + UDP-alpha-D-glucose = [(1->4)-alpha-D-glucosyl](n+1) + UDP + H(+) [RHEA:18549]
Other members. Genes: AJ78_08279 (A0A1J9Q6L6)
